Pathway: Fatty acid biosynthesis - Shigella dysenteriae 1617 (serotype 1)
KEGG pathway sdz00061
Organism: Shigella dysenteriae 1617 (serotype 1) (Prokaryotes > Bacteria > Enterobacteria > Shigella)
Projected from a reference pathway through KEGG orthologs, so not all of it need apply to this organism.
Class: Metabolism > Lipid metabolism

Fatty acid biosynthesis, elongation (module M00083, complete in this genome)
(1) Acetyl-[acyl-carrier protein] + Malonyl-[acyl-carrier protein] => Acetoacetyl-[acp]. Acetyl-[acyl-carrier protein] + Malonyl-[acyl-carrier protein] <=> Acetoacetyl-[acp] + CO2 + Acyl-carrier protein (R04355, EC 2.3.1.179, 2.3.1.41). Catalysed by 3-oxoacyl-[acyl-carrier-protein] synthase I: Asd1617_03394; 3-oxoacyl-[acyl-carrier-protein] synthase II: Asd1617_02759, Asd1617_04798.
(2) Acetoacetyl-[acp] <=> (3R)-3-Hydroxybutanoyl-[acyl-carrier protein]. (3R)-3-Hydroxybutanoyl-[acyl-carrier protein] + NADP+ <=> Acetoacetyl-[acp] + NADPH + H+ (R04533, EC 1.1.1.100). Catalysed by 3-oxoacyl-[acyl-carrier protein] reductase: Asd1617_02761.
(3) (3R)-3-Hydroxybutanoyl-[acyl-carrier protein] <=> But-2-enoyl-[acyl-carrier protein]. (3R)-3-Hydroxybutanoyl-[acyl-carrier protein] <=> But-2-enoyl-[acyl-carrier protein] + H2O (R04428, EC 4.2.1.59). Catalysed by 3-hydroxyacyl-[acyl-carrier protein] dehydratase / trans-2-decenoyl-[acyl-carrier protein] isomerase: Asd1617_01168; 3-hydroxyacyl-[acyl-carrier-protein] dehydratase: Asd1617_00237.
(4) But-2-enoyl-[acyl-carrier protein] <=> Butyryl-[acp]. Butyryl-[acp] + NAD+ <=> But-2-enoyl-[acyl-carrier protein] + NADH + H+ (R04429, EC 1.3.1.9). Catalysed by enoyl-[acyl-carrier protein] reductase I: Asd1617_01794. Alternatively: Butyryl-[acp] + NADP+ <=> But-2-enoyl-[acyl-carrier protein] + NADPH + H+ (R04430, EC 1.3.1.10). Catalysed by enoyl-[acyl-carrier protein] reductase I: Asd1617_01794.
(5) Butyryl-[acp] + Malonyl-[acyl-carrier protein] => 3-Oxohexanoyl-[acp]. Butyryl-[acp] + Malonyl-[acyl-carrier protein] <=> 3-Oxohexanoyl-[acp] + CO2 + Acyl-carrier protein (R04952, EC 2.3.1.179, 2.3.1.41). Catalysed by 3-oxoacyl-[acyl-carrier-protein] synthase I: Asd1617_03394; 3-oxoacyl-[acyl-carrier-protein] synthase II: Asd1617_02759, Asd1617_04798.
(6) 3-Oxohexanoyl-[acp] <=> (3R)-3-Hydroxyhexanoyl-[acyl-carrier protein]. (3R)-3-Hydroxyhexanoyl-[acyl-carrier protein] + NADP+ <=> 3-Oxohexanoyl-[acp] + NADPH + H+ (R04953, EC 1.1.1.100). Catalysed by 3-oxoacyl-[acyl-carrier protein] reductase: Asd1617_02761.
(7) (3R)-3-Hydroxyhexanoyl-[acyl-carrier protein] <=> trans-Hex-2-enoyl-[acp]. (3R)-3-Hydroxyhexanoyl-[acyl-carrier protein] <=> trans-Hex-2-enoyl-[acp] + H2O (R04954, EC 4.2.1.59). Catalysed by 3-hydroxyacyl-[acyl-carrier protein] dehydratase / trans-2-decenoyl-[acyl-carrier protein] isomerase: Asd1617_01168; 3-hydroxyacyl-[acyl-carrier-protein] dehydratase: Asd1617_00237.
(8) trans-Hex-2-enoyl-[acp] <=> Hexanoyl-[acp]. Hexanoyl-[acp] + NAD+ <=> trans-Hex-2-enoyl-[acp] + NADH + H+ (R04955, EC 1.3.1.9). Catalysed by enoyl-[acyl-carrier protein] reductase I: Asd1617_01794. Alternatively: Hexanoyl-[acp] + NADP+ <=> trans-Hex-2-enoyl-[acp] + NADPH + H+ (R04956, EC 1.3.1.10). Catalysed by enoyl-[acyl-carrier protein] reductase I: Asd1617_01794.
(9) Hexanoyl-[acp] + Malonyl-[acyl-carrier protein] => 3-Oxooctanoyl-[acp]. Hexanoyl-[acp] + Malonyl-[acyl-carrier protein] <=> 3-Oxooctanoyl-[acp] + CO2 + Acyl-carrier protein (R04957, EC 2.3.1.179, 2.3.1.41). Catalysed by 3-oxoacyl-[acyl-carrier-protein] synthase I: Asd1617_03394; 3-oxoacyl-[acyl-carrier-protein] synthase II: Asd1617_02759, Asd1617_04798.
(10) 3-Oxooctanoyl-[acp] <=> (3R)-3-Hydroxyoctanoyl-[acyl-carrier protein]. (3R)-3-Hydroxyoctanoyl-[acyl-carrier protein] + NADP+ <=> 3-Oxooctanoyl-[acp] + NADPH + H+ (R04536, EC 1.1.1.100). Catalysed by 3-oxoacyl-[acyl-carrier protein] reductase: Asd1617_02761.
(11) (3R)-3-Hydroxyoctanoyl-[acyl-carrier protein] <=> trans-Oct-2-enoyl-[acp]. (3R)-3-Hydroxyoctanoyl-[acyl-carrier protein] <=> trans-Oct-2-enoyl-[acp] + H2O (R04537, EC 4.2.1.59). Catalysed by 3-hydroxyacyl-[acyl-carrier protein] dehydratase / trans-2-decenoyl-[acyl-carrier protein] isomerase: Asd1617_01168; 3-hydroxyacyl-[acyl-carrier-protein] dehydratase: Asd1617_00237.
(12) trans-Oct-2-enoyl-[acp] <=> Octanoyl-[acp]. Octanoyl-[acp] + NAD+ <=> trans-Oct-2-enoyl-[acp] + NADH + H+ (R04958, EC 1.3.1.9). Catalysed by enoyl-[acyl-carrier protein] reductase I: Asd1617_01794. Alternatively: Octanoyl-[acp] + NADP+ <=> trans-Oct-2-enoyl-[acp] + NADPH + H+ (R04959, EC 1.3.1.10). Catalysed by enoyl-[acyl-carrier protein] reductase I: Asd1617_01794.
(13) Octanoyl-[acp] + Malonyl-[acyl-carrier protein] => 3-Oxodecanoyl-[acp]. Octanoyl-[acp] + Malonyl-[acyl-carrier protein] <=> 3-Oxodecanoyl-[acp] + CO2 + Acyl-carrier protein (R04960, EC 2.3.1.179, 2.3.1.41). Catalysed by 3-oxoacyl-[acyl-carrier-protein] synthase I: Asd1617_03394; 3-oxoacyl-[acyl-carrier-protein] synthase II: Asd1617_02759, Asd1617_04798.
(14) 3-Oxodecanoyl-[acp] <=> (3R)-3-Hydroxydecanoyl-[acyl-carrier protein]. (3R)-3-Hydroxydecanoyl-[acyl-carrier protein] + NADP+ <=> 3-Oxodecanoyl-[acp] + NADPH (R04534, EC 1.1.1.100). Catalysed by 3-oxoacyl-[acyl-carrier protein] reductase: Asd1617_02761.
(15) (3R)-3-Hydroxydecanoyl-[acyl-carrier protein] <=> trans-Dec-2-enoyl-[acp]. (3R)-3-Hydroxydecanoyl-[acyl-carrier protein] <=> trans-Dec-2-enoyl-[acp] + H2O (R04535, EC 4.2.1.59). Catalysed by 3-hydroxyacyl-[acyl-carrier protein] dehydratase / trans-2-decenoyl-[acyl-carrier protein] isomerase: Asd1617_01168; 3-hydroxyacyl-[acyl-carrier-protein] dehydratase: Asd1617_00237.
(16) trans-Dec-2-enoyl-[acp] <=> Decanoyl-[acp]. Decanoyl-[acp] + NAD+ <=> trans-Dec-2-enoyl-[acp] + NADH + H+ (R04961, EC 1.3.1.9). Catalysed by enoyl-[acyl-carrier protein] reductase I: Asd1617_01794. Alternatively: Decanoyl-[acp] + NADP+ <=> trans-Dec-2-enoyl-[acp] + NADPH + H+ (R04962, EC 1.3.1.10). Catalysed by enoyl-[acyl-carrier protein] reductase I: Asd1617_01794.
(17) Decanoyl-[acp] + Malonyl-[acyl-carrier protein] => 3-Oxododecanoyl-[acp]. Decanoyl-[acp] + Malonyl-[acyl-carrier protein] <=> 3-Oxododecanoyl-[acp] + CO2 + Acyl-carrier protein (R04963, EC 2.3.1.179, 2.3.1.41). Catalysed by 3-oxoacyl-[acyl-carrier-protein] synthase I: Asd1617_03394; 3-oxoacyl-[acyl-carrier-protein] synthase II: Asd1617_02759, Asd1617_04798.
(18) 3-Oxododecanoyl-[acp] <=> (3R)-3-Hydroxydodecanoyl-[acyl-carrier protein]. (3R)-3-Hydroxydodecanoyl-[acyl-carrier protein] + NADP+ <=> 3-Oxododecanoyl-[acp] + NADPH + H+ (R04964, EC 1.1.1.100). Catalysed by 3-oxoacyl-[acyl-carrier protein] reductase: Asd1617_02761.
(19) (3R)-3-Hydroxydodecanoyl-[acyl-carrier protein] <=> trans-Dodec-2-enoyl-[acp]. (3R)-3-Hydroxydodecanoyl-[acyl-carrier protein] <=> trans-Dodec-2-enoyl-[acp] + H2O (R04965, EC 4.2.1.59). Catalysed by 3-hydroxyacyl-[acyl-carrier protein] dehydratase / trans-2-decenoyl-[acyl-carrier protein] isomerase: Asd1617_01168; 3-hydroxyacyl-[acyl-carrier-protein] dehydratase: Asd1617_00237.
(20) trans-Dodec-2-enoyl-[acp] <=> Dodecanoyl-[acyl-carrier protein]. Dodecanoyl-[acyl-carrier protein] + NAD+ <=> trans-Dodec-2-enoyl-[acp] + NADH + H+ (R04724, EC 1.3.1.9). Catalysed by enoyl-[acyl-carrier protein] reductase I: Asd1617_01794. Alternatively: Dodecanoyl-[acyl-carrier protein] + NADP+ <=> trans-Dodec-2-enoyl-[acp] + NADPH + H+ (R04725, EC 1.3.1.10). Catalysed by enoyl-[acyl-carrier protein] reductase I: Asd1617_01794.
(21) Dodecanoyl-[acyl-carrier protein] + Malonyl-[acyl-carrier protein] => 3-Oxotetradecanoyl-[acp]. Dodecanoyl-[acyl-carrier protein] + Malonyl-[acyl-carrier protein] <=> 3-Oxotetradecanoyl-[acp] + CO2 + Acyl-carrier protein (R04726, EC 2.3.1.179, 2.3.1.41). Catalysed by 3-oxoacyl-[acyl-carrier-protein] synthase I: Asd1617_03394; 3-oxoacyl-[acyl-carrier-protein] synthase II: Asd1617_02759, Asd1617_04798.
(22) 3-Oxotetradecanoyl-[acp] <=> (3R)-3-Hydroxytetradecanoyl-[acyl-carrier protein]. (3R)-3-Hydroxytetradecanoyl-[acyl-carrier protein] + NADP+ <=> 3-Oxotetradecanoyl-[acp] + NADPH + H+ (R04566, EC 1.1.1.100). Catalysed by 3-oxoacyl-[acyl-carrier protein] reductase: Asd1617_02761.
(23) (3R)-3-Hydroxytetradecanoyl-[acyl-carrier protein] <=> trans-Tetradec-2-enoyl-[acp]. (3R)-3-Hydroxytetradecanoyl-[acyl-carrier protein] <=> trans-Tetradec-2-enoyl-[acp] + H2O (R04568, EC 4.2.1.59). Catalysed by 3-hydroxyacyl-[acyl-carrier protein] dehydratase / trans-2-decenoyl-[acyl-carrier protein] isomerase: Asd1617_01168; 3-hydroxyacyl-[acyl-carrier-protein] dehydratase: Asd1617_00237.
(24) trans-Tetradec-2-enoyl-[acp] <=> Tetradecanoyl-[acp]. Tetradecanoyl-[acp] + NAD+ <=> trans-Tetradec-2-enoyl-[acp] + NADH + H+ (R04966, EC 1.3.1.9). Catalysed by enoyl-[acyl-carrier protein] reductase I: Asd1617_01794. Alternatively: Tetradecanoyl-[acp] + NADP+ <=> trans-Tetradec-2-enoyl-[acp] + NADPH + H+ (R04967, EC 1.3.1.10). Catalysed by enoyl-[acyl-carrier protein] reductase I: Asd1617_01794.
(25) Tetradecanoyl-[acp] + Malonyl-[acyl-carrier protein] => 3-Oxohexadecanoyl-[acp]. Tetradecanoyl-[acp] + Malonyl-[acyl-carrier protein] <=> 3-Oxohexadecanoyl-[acp] + CO2 + Acyl-carrier protein (R04968, EC 2.3.1.179, 2.3.1.41). Catalysed by 3-oxoacyl-[acyl-carrier-protein] synthase I: Asd1617_03394; 3-oxoacyl-[acyl-carrier-protein] synthase II: Asd1617_02759, Asd1617_04798.
(26) 3-Oxohexadecanoyl-[acp] <=> (3R)-3-Hydroxypalmitoyl-[acyl-carrier protein]. (3R)-3-Hydroxypalmitoyl-[acyl-carrier protein] + NADP+ <=> 3-Oxohexadecanoyl-[acp] + NADPH + H+ (R04543, EC 1.1.1.100). Catalysed by 3-oxoacyl-[acyl-carrier protein] reductase: Asd1617_02761.
(27) (3R)-3-Hydroxypalmitoyl-[acyl-carrier protein] <=> trans-Hexadec-2-enoyl-[acp]. (3R)-3-Hydroxypalmitoyl-[acyl-carrier protein] <=> trans-Hexadec-2-enoyl-[acp] + H2O (R04544, EC 4.2.1.59). Catalysed by 3-hydroxyacyl-[acyl-carrier protein] dehydratase / trans-2-decenoyl-[acyl-carrier protein] isomerase: Asd1617_01168; 3-hydroxyacyl-[acyl-carrier-protein] dehydratase: Asd1617_00237.
(28) trans-Hexadec-2-enoyl-[acp] <=> Hexadecanoyl-[acp]. Hexadecanoyl-[acp] + NAD+ <=> trans-Hexadec-2-enoyl-[acp] + NADH + H+ (R04969, EC 1.3.1.9). Catalysed by enoyl-[acyl-carrier protein] reductase I: Asd1617_01794. Alternatively: Hexadecanoyl-[acp] + NADP+ <=> trans-Hexadec-2-enoyl-[acp] + NADPH + H+ (R04970, EC 1.3.1.10). Catalysed by enoyl-[acyl-carrier protein] reductase I: Asd1617_01794.

Fatty acid biosynthesis, initiation (module M00082, complete in this genome)
(1) Acetyl-CoA <=> Malonyl-CoA. ATP + Acetyl-CoA + HCO3- <=> ADP + Orthophosphate + Malonyl-CoA (R00742, EC 6.4.1.2). Catalysed by acetyl-CoA carboxylase, biotin carboxylase subunit: Asd1617_04552; acetyl-CoA carboxylase carboxyl transferase subunit alpha: Asd1617_00242, Asd1617_00243; acetyl-CoA carboxylase carboxyl transferase subunit beta: Asd1617_03387; acetyl-CoA carboxylase biotin carboxyl carrier protein: Asd1617_04551.
(2) Malonyl-CoA => Malonyl-[acyl-carrier protein]. Malonyl-CoA + Acyl-carrier protein <=> CoA + Malonyl-[acyl-carrier protein] (R01626, EC 2.3.1.39). Catalysed by [acyl-carrier-protein] S-malonyltransferase: Asd1617_02762.
(3) From the substrate of step 1: Acetyl-CoA => Acetyl-[acyl-carrier protein]. Reaction R01624. No gene is listed for this step.
(4) Acetyl-[acyl-carrier protein] + Malonyl-[acyl-carrier protein] => Acetoacetyl-[acp]. Reaction R04355 (Asd1617_03394, Asd1617_02759, Asd1617_04798), as in step 1 of module M00083.
* Alternative to steps 3-4: Acetyl-CoA + Malonyl-[acyl-carrier protein] => Acetoacetyl-[acp]. Acetyl-CoA + Malonyl-[acyl-carrier protein] <=> Acetoacetyl-[acp] + CoA + CO2 (R10707, EC 2.3.1.180). Catalysed by 3-oxoacyl-[acyl-carrier-protein] synthase III: Asd1617_02763.

Further reactions
* Acyl-[acyl-carrier protein] + Malonyl-[acyl-carrier protein] => 3-Oxoacyl-[acyl-carrier protein]. Acyl-[acyl-carrier protein] + Malonyl-[acyl-carrier protein] <=> 3-Oxoacyl-[acyl-carrier protein] + CO2 + Acyl-carrier protein (R02768, EC 2.3.1.179, 2.3.1.41). Catalysed by 3-oxoacyl-[acyl-carrier-protein] synthase I: Asd1617_03394; 3-oxoacyl-[acyl-carrier-protein] synthase II: Asd1617_02759, Asd1617_04798.
* 3-Oxoacyl-[acyl-carrier protein] <=> (3R)-3-Hydroxyacyl-[acyl-carrier protein]. (3R)-3-Hydroxyacyl-[acyl-carrier protein] + NADP+ <=> 3-Oxoacyl-[acyl-carrier protein] + NADPH + H+ (R02767, EC 1.1.1.100). Catalysed by 3-oxoacyl-[acyl-carrier protein] reductase: Asd1617_02761.
* (3R)-3-Hydroxyacyl-[acyl-carrier protein] <=> trans-2,3-Dehydroacyl-[acyl-carrier protein]. (3R)-3-Hydroxyacyl-[acyl-carrier protein] <=> trans-2,3-Dehydroacyl-[acyl-carrier protein] + H2O (R10208, EC 4.2.1.59). Catalysed by 3-hydroxyacyl-[acyl-carrier protein] dehydratase / trans-2-decenoyl-[acyl-carrier protein] isomerase: Asd1617_01168; 3-hydroxyacyl-[acyl-carrier-protein] dehydratase: Asd1617_00237.
* trans-2,3-Dehydroacyl-[acyl-carrier protein] <=> Acyl-[acyl-carrier protein]. Acyl-[acyl-carrier protein] + NAD+ <=> trans-2,3-Dehydroacyl-[acyl-carrier protein] + NADH + H+ (R01403, EC 1.3.1.9). Catalysed by enoyl-[acyl-carrier protein] reductase I: Asd1617_01794.
* trans-2,3-Dehydroacyl-[acyl-carrier protein] <=> Acyl-[acyl-carrier protein]. Acyl-[acyl-carrier protein] + NADP+ <=> trans-2,3-Dehydroacyl-[acyl-carrier protein] + NADPH + H+ (R01404, EC 1.3.1.10). Catalysed by enoyl-[acyl-carrier protein] reductase I: Asd1617_01794.
* Hexadecanoyl-[acp] + Malonyl-[acyl-carrier protein] => 3-Oxostearoyl-[acp]. Hexadecanoyl-[acp] + Malonyl-[acyl-carrier protein] <=> 3-Oxostearoyl-[acp] + Acyl-carrier protein + CO2 (R07762, EC 2.3.1.179, 2.3.1.41). Catalysed by 3-oxoacyl-[acyl-carrier-protein] synthase I: Asd1617_03394; 3-oxoacyl-[acyl-carrier-protein] synthase II: Asd1617_02759, Asd1617_04798.
* 3-Oxostearoyl-[acp] <=> (3R)-3-Hydroxyoctadecanoyl-[acyl-carrier protein]. 3-Oxostearoyl-[acp] + NADPH + H+ <=> (3R)-3-Hydroxyoctadecanoyl-[acyl-carrier protein] + NADP+ (R07763, EC 1.1.1.100). Catalysed by 3-oxoacyl-[acyl-carrier protein] reductase: Asd1617_02761.
* (3R)-3-Hydroxyoctadecanoyl-[acyl-carrier protein] <=> (2E)-Octadecenoyl-[acp]. (3R)-3-Hydroxyoctadecanoyl-[acyl-carrier protein] <=> (2E)-Octadecenoyl-[acp] + H2O (R07764, EC 2.3.1.-, 4.2.1.-). Catalysed by 3-hydroxyacyl-[acyl-carrier-protein] dehydratase: Asd1617_00237.
* (2E)-Octadecenoyl-[acp] <=> Octadecanoyl-[acyl-carrier protein]. (2E)-Octadecenoyl-[acp] + NADH + H+ <=> Octadecanoyl-[acyl-carrier protein] + NAD+ (R07765, EC 1.3.1.9). Catalysed by enoyl-[acyl-carrier protein] reductase I: Asd1617_01794.
* trans-Dec-2-enoyl-[acp] <=> cis-Dec-3-enoyl-[acp] (R07639, EC 5.3.3.14). Catalysed by 3-hydroxyacyl-[acyl-carrier protein] dehydratase / trans-2-decenoyl-[acyl-carrier protein] isomerase: Asd1617_01168.

Other genes on the map
* Asd1617_02760: Acyl carrier protein [K02078]

Modules complete in this genome
* Fatty acid biosynthesis, initiation (M00082)
* Fatty acid biosynthesis, elongation (M00083)
